HMGN5: predicted functional interactions
Reactome functional interaction network. Organism: Homo sapiens.

HMGN5 has a predicted functional interaction (classifier score) with ATAD2 (0.91), BAZ1A (0.94), BAZ1B (0.89), BRD1 (0.89), BRD7 (0.89), BRPF1 (0.94), CBX2 (0.89), CBX3 (0.89), CBX8 (0.89), EED (0.89), FOXK2 (0.89), H3C15 (0.89), HP1BP3 (0.89), ING5 (0.94), KAT6A (0.89), KAT7 (0.89), KDM1A (0.89), KDM4B (0.89), KDM5B (0.90), PRDM2 (0.89), RBBP4 (0.89), RCOR1 (0.89), SETD3 (0.88), SMARCA1 (0.91), SRCAP (0.89), TOP2A (0.89), ZNF280C (0.91), ZNF512 (0.91), ZSCAN26 (0.88).